One subsystem of Gut microbiome atlas model msp_1484, a genome-scale metabolic model of unclassified Clostridiales 6 (metagenomic species pangenome msp_1484): 3 reactions.
The model file names no subsystems; reactions are grouped by the subsystem or pathway that their identifiers have in BiGG, VMH, KEGG or MetaCyc, so a group may be only a fragment of its pathway.

- CoA + Acetoacetyl-CoA => 2 Acetyl-CoA in the cytosol. Acetyl-CoA:acetyl-CoA C-acetyltransferase (EC 2.3.1.16, 2.3.1.9), no gene assigned.
- (S)-3-Hydroxybutyryl-CoA <=> H2O + Crotonyl-CoA in the cytosol. (S)-3-Hydroxybutanoyl-CoA hydro-lyase (EC 4.2.1.17), no gene assigned.
- NAD + Reduced rubredoxin <=> NADH + H+ + Oxidized rubredoxin in the cytosol. Rubredoxin:NAD+ oxidoreductase (EC 1.18.1.1, 1.18.1.4), no gene assigned.

Subsystem: Fatty Acid Degradation